Organism: Homo sapiens

Components:
- EPOP (Elongin BC and Polycomb repressive complex 2-associated protein, UniProt A6NHQ4)
- EED (Polycomb protein EED, UniProt O75530)
- SUZ12 (Polycomb protein SUZ12, UniProt Q15022)
- EZH2 (Histone-lysine N-methyltransferase EZH2, UniProt Q15910)
- SKIDA1 (SKI/DACH domain-containing protein 1, UniProt Q1XH10)
- PHF19 (PHD finger protein 19, UniProt Q5T6S3)
- AEBP2 (Zinc finger protein AEBP2, UniProt Q6ZN18)
- EZH1 (Histone-lysine N-methyltransferase EZH1, UniProt Q92800)
- JARID2 (Protein Jumonji, UniProt Q92833)
- MTF2 (Metal-response element-binding transcription factor 2, UniProt Q9Y483)

hu.MAP: huMAP3_04977.1
Evidence: machine learning method evidence used in automatic assertion (ECO:0008004)

Complex: Predicted complex AEBP2-EED-EPOP-EZH1 and others
Complex Portal accession: CPX-12473